Propanoyl-CoA degradation in Rhinopithecus roxellana

Class: Metabolic intermediate metabolism. Proteins placed by automatic annotation (unreviewed entries).

Sub-pathway: succinyl-CoA from propanoyl-CoA
Step 1 of 3: propionyl-CoA carboxylase (EC 6.4.1.3). Genes: PCCA (A0A2K6PA40)
  propanoyl-CoA + hydrogencarbonate + ATP = (S)-methylmalonyl-CoA + ADP + phosphate + H(+) [RHEA:23720]
  butanoyl-CoA + hydrogencarbonate + ATP = (2S)-ethylmalonyl-CoA + ADP + phosphate + H(+) [RHEA:59520]
